Organism: Pseudooceanicola nitratireducens. Proteins placed by automatic annotation (unreviewed entries).

Member: phenylacetate--CoA ligase (EC 6.2.1.30). Genes: SAMN05421762_0118 (A0A1I1H532)
  2-phenylacetate + ATP + CoA = phenylacetyl-CoA + AMP + diphosphate [RHEA:20956]

Pathway: phenylacetate degradation (aromatic compound metabolism) in Pseudooceanicola nitratireducens.
